5-methoxycarbonylmethyl-2-thiouridine-tRNA biosynthesis in Bipolaris oryzae ATCC 44560

Class: tRNA modification. Proteins placed by automatic annotation (unreviewed entries).

Member: molybdopterin synthase sulfurtransferase (EC 2.8.1.11); molybdopterin-synthase adenylyltransferase (EC 2.7.7.80). Genes: uba4 (COCMIDRAFT_36322, W6Z8A2)
  [molybdopterin-synthase sulfur-carrier protein]-C-terminal Gly-Gly-AMP + S-sulfanyl-L-cysteinyl-[cysteine desulfurase] + AH2 = [molybdopterin-synthase sulfur-carrier protein]-C-terminal-Gly-aminoethanethioate + L-cysteinyl-[cysteine desulfurase] + A + AMP + 2 H(+) [RHEA:48612]
  [molybdopterin-synthase sulfur-carrier protein]-C-terminal Gly-Gly + ATP + H(+) = [molybdopterin-synthase sulfur-carrier protein]-C-terminal Gly-Gly-AMP + diphosphate [RHEA:43616]
Member: tRNA carboxymethyluridine synthase (EC 2.3.1.311). Genes: COCMIDRAFT_23281 (W6ZGT7)
  uridine(34) in tRNA + acetyl-CoA + S-adenosyl-L-methionine + H2O = 5-(carboxymethyl)uridine(34) in tRNA + 5'-deoxyadenosine + L-methionine + CoA + 2 H(+) [RHEA:61020]
Other members. Genes: COCMIDRAFT_8574 (W6YW56), NCS6 (COCMIDRAFT_100012, W6YWK7), COCMIDRAFT_5134 (W6Z7H1), URM1 (COCMIDRAFT_245, W6ZGP3), COCMIDRAFT_599 (W6ZLC6), NCS2 (COCMIDRAFT_90560, W6ZUC9), COCMIDRAFT_89424 (W6ZVA1), COCMIDRAFT_21421 (W7A4G0)
